# Glyoxylate and dicarboxylate metabolism - Hypericibacter terrae
KEGG pathway htq00630
Organism: Hypericibacter terrae (Prokaryotes > Bacteria > Alphaproteobacteria > Hypericibacter)
Genes are placed on KEGG's reference pathway by orthology. The organism may not use every step.
Class: Metabolism > Carbohydrate metabolism

[Propanoyl-CoA metabolism, propanoyl-CoA => succinyl-CoA (module M00741, complete in this genome)]
Step 1: Propanoyl-CoA => (S)-Methylmalonyl-CoA. ATP + Propanoyl-CoA + HCO3- <=> ADP + Orthophosphate + (S)-Methylmalonyl-CoA (R01859, EC 6.4.1.3). Catalysed by propionyl-CoA carboxylase alpha subunit: FRZ44_29070; propionyl-CoA carboxylase beta subunit: FRZ44_29090.
Step 2: (S)-Methylmalonyl-CoA => (R)-Methylmalonyl-CoA. (R)-Methylmalonyl-CoA <=> (S)-Methylmalonyl-CoA (R02765, EC 5.1.99.1). Catalysed by methylmalonyl-CoA/ethylmalonyl-CoA epimerase: FRZ44_24370.
Step 3: (R)-Methylmalonyl-CoA <=> Succinyl-CoA (R00833, EC 5.4.99.2). Catalysed by methylmalonyl-CoA mutase: FRZ44_45170.

[Ethylmalonyl pathway (module M00373, partly present)]
Step 1: Acetyl-CoA => Acetoacetyl-CoA. 2 Acetyl-CoA <=> CoA + Acetoacetyl-CoA (R00238, EC 2.3.1.9). Catalysed by acetyl-CoA C-acetyltransferase: FRZ44_29890, FRZ44_52860, yfcY (FRZ44_42340), phbA (FRZ44_06190), atoB (FRZ44_46770).
Step 2: Acetoacetyl-CoA => (R)-3-Hydroxybutanoyl-CoA. (R)-3-Hydroxybutanoyl-CoA + NADP+ <=> Acetoacetyl-CoA + NADPH + H+ (R01977, EC 1.1.1.36). Catalysed by acetoacetyl-CoA reductase: FRZ44_46760.
Step 3: (R)-3-Hydroxybutanoyl-CoA => Crotonoyl-CoA. (R)-3-Hydroxybutanoyl-CoA <=> Crotonoyl-CoA + H2O (R03027, EC 4.2.1.55). Catalysed by 3-hydroxybutyryl-CoA dehydratase: phaJ (FRZ44_06890).
Step 4: Crotonoyl-CoA => (2S)-Ethylmalonyl-CoA. (2S)-Ethylmalonyl-CoA + NADP+ <=> Crotonoyl-CoA + CO2 + NADPH + H+ (R09291, EC 1.3.1.85). Catalysed by crotonyl-CoA carboxylase/reductase: FRZ44_46290.
Step 5: (2S)-Ethylmalonyl-CoA <=> (2R)-Ethylmalonyl-CoA (R09979, EC 5.1.99.1). Catalysed by methylmalonyl-CoA/ethylmalonyl-CoA epimerase: FRZ44_24370.
Step 6: (2R)-Ethylmalonyl-CoA <=> (2S)-Methylsuccinyl-CoA (R09292, EC 5.4.99.63). Catalysed by ethylmalonyl-CoA mutase: FRZ44_46210.
Step 7: (2S)-Methylsuccinyl-CoA => 2-Methylfumaryl-CoA. (2S)-Methylsuccinyl-CoA + Electron-transferring flavoprotein <=> 2-Methylfumaryl-CoA + Reduced electron-transferring flavoprotein (R09293, EC 1.3.8.12). Catalysed by (2S)-methylsuccinyl-CoA dehydrogenase: FRZ44_46300.
Step 8: 2-Methylfumaryl-CoA => L-erythro-3-Methylmalyl-CoA. L-erythro-3-Methylmalyl-CoA <=> 2-Methylfumaryl-CoA + H2O (R05076, EC 4.2.1.148). Catalysed by 2-methylfumaryl-CoA hydratase: mch (FRZ44_48910).
Step 9: L-erythro-3-Methylmalyl-CoA => Propanoyl-CoA + Glyoxylate. Propanoyl-CoA + Glyoxylate <=> L-erythro-3-Methylmalyl-CoA (R00934, EC 4.1.3.24). Catalysed by malyl-CoA/(S)-citramalyl-CoA lyase: FRZ44_44960.
Step 10: Glyoxylate <=> L-Malyl-CoA. L-Malyl-CoA <=> Acetyl-CoA + Glyoxylate (R00473, EC 4.1.3.24). Catalysed by malyl-CoA/(S)-citramalyl-CoA lyase: FRZ44_44960.
Step 11: L-Malyl-CoA => (S)-Malate. Reaction R10612. No gene is listed for this step.
Step 12: From the product of step 9: Propanoyl-CoA => (S)-Methylmalonyl-CoA. Reaction R01859 (FRZ44_29070, FRZ44_29090), as in step 1 of module M00741.
Step 13: (S)-Methylmalonyl-CoA => (R)-Methylmalonyl-CoA. Reaction R02765 (FRZ44_24370), as in step 2 of module M00741.
Step 14: (R)-Methylmalonyl-CoA => Succinyl-CoA. Reaction R00833 (FRZ44_45170), as in step 3 of module M00741.

[Glyoxylate cycle (module M00012, partly present)]
Step 1: Acetyl-CoA + Oxaloacetate <=> Citrate. Citrate + CoA <=> Acetyl-CoA + H2O + Oxaloacetate (R00351, EC 2.3.3.1). Catalysed by citrate synthase: FRZ44_24650.
Step 2: Citrate <=> cis-Aconitate. Citrate <=> cis-Aconitate + H2O (R01325, EC 4.2.1.3). Catalysed by aconitate hydratase: FRZ44_50290.
Step 3: cis-Aconitate <=> Isocitrate. Isocitrate <=> cis-Aconitate + H2O (R01900, EC 4.2.1.3). Catalysed by aconitate hydratase: FRZ44_50290.
Step 4: Isocitrate => Glyoxylate. Reaction R00479. No gene is listed for this step.
Step 5: Acetyl-CoA + Glyoxylate => (S)-Malate. Reaction R00473 (FRZ44_44960), as in step 10 of module M00373. Then: L-Malyl-CoA + H2O <=> (S)-Malate + CoA (R10612). No gene is listed for this reaction.
Step 6: (S)-Malate <=> Oxaloacetate. (S)-Malate + NAD+ <=> Oxaloacetate + NADH + H+ (R00342, EC 1.1.1.37). Catalysed by malate dehydrogenase: mdh (FRZ44_48730).

[Further reactions]
  2-Phosphoglycolate => Glycolate. 2-Phosphoglycolate + H2O <=> Glycolate + Orthophosphate (R01334, EC 3.1.3.18). Catalysed by phosphoglycolate phosphatase: FRZ44_29120, FRZ44_31840, FRZ44_42020, FRZ44_37490, FRZ44_25090.
  Glycolate + Oxygen <=> Glyoxylate + Hydrogen peroxide (R00475, EC 1.1.3.15). Catalysed by glycolate dehydrogenase FAD-linked subunit: FRZ44_42150; glycolate dehydrogenase FAD-binding subunit: glcE (FRZ44_42140); glycolate dehydrogenase iron-sulfur subunit: FRZ44_42130.
  Hydrogen peroxide => Oxygen. 2 Hydrogen peroxide <=> Oxygen + 2 H2O (R00009, EC 1.11.1.6). Catalysed by catalase: FRZ44_33620, katA (FRZ44_05130).
  Glyoxylate + L-Glutamate => 2-Oxoglutarate + Glycine. Glycine + 2-Oxoglutarate <=> Glyoxylate + L-Glutamate (R00372, EC 2.6.1.44). Catalysed by alanine-glyoxylate transaminase / serine-glyoxylate transaminase / serine-pyruvate transaminase: FRZ44_01660.
  Glyoxylate => Glycine. L-Alanine + Glyoxylate <=> Pyruvate + Glycine (R00369, EC 2.6.1.44). Catalysed by alanine-glyoxylate transaminase / serine-glyoxylate transaminase / serine-pyruvate transaminase: FRZ44_01660.
  Glycine => L-Serine. 5,10-Methylenetetrahydrofolate + Glycine + H2O <=> Tetrahydrofolate + L-Serine (R00945, EC 2.1.2.1). Catalysed by glycine hydroxymethyltransferase: glyA2 (FRZ44_20580).
  L-Serine + Glyoxylate <=> Hydroxypyruvate + Glycine (R00588, EC 2.6.1.45). Catalysed by alanine-glyoxylate transaminase / serine-glyoxylate transaminase / serine-pyruvate transaminase: FRZ44_01660.
  Hydroxypyruvate => D-Glycerate. D-Glycerate + NAD+ <=> Hydroxypyruvate + NADH + H+ (R01388, EC 1.1.1.26, 1.1.1.81). Catalysed by glyoxylate reductase: FRZ44_53860; glyoxylate/hydroxypyruvate reductase: FRZ44_04300.
  Hydroxypyruvate => D-Glycerate. D-Glycerate + NADP+ <=> Hydroxypyruvate + NADPH + H+ (R01392, EC 1.1.1.79, 1.1.1.81). Catalysed by glyoxylate/hydroxypyruvate reductase: FRZ44_04300.
  Glycine => Ammonia. Glycine + Tetrahydrofolate + NAD+ <=> 5,10-Methylenetetrahydrofolate + Ammonia + CO2 + NADH + H+ (R01221, EC 1.4.1.27). Catalysed by glycine cleavage system P protein (glycine dehydrogenase) subunit 1: gcvPA (FRZ44_08010); glycine cleavage system P protein (glycine dehydrogenase) subunit 2: FRZ44_08030; dihydrolipoyl dehydrogenase: lpdA (FRZ44_48670), FRZ44_25360; glycine cleavage system T protein (aminomethyltransferase): FRZ44_07990, FRZ44_15540, FRZ44_22590; glycine cleavage system H protein: gcvH (FRZ44_08000).
  Oxalate => Formate. Oxalate <=> Formate + CO2 (R00522, EC 4.1.1.2). Catalysed by oxalate decarboxylase: oxdC (FRZ44_44390).
  Formate <=> CO2. Formate + NAD+ <=> H+ + CO2 + NADH (R00519, EC 1.17.1.9). Catalysed by formate dehydrogenase major subunit: FRZ44_30660, FRZ44_36130, fdhF (FRZ44_01530); formate dehydrogenase iron-sulfur subunit: FRZ44_30650, nuoF (FRZ44_01540); formate dehydrogenase subunit delta: FRZ44_01510; formate dehydrogenase subunit gamma: FRZ44_30640, fdsG (FRZ44_01550); formate dehydrogenase beta subunit: FRZ44_36120.
  Oxalate => Oxalyl-CoA. ATP + Oxalate + CoA <=> AMP + Diphosphate + Oxalyl-CoA (R01558, EC 6.2.1.8). Catalysed by oxalate---CoA ligase: FRZ44_19520, FRZ44_05840.
  Glycolate <=> Glyoxylate. Glycolate + NADP+ <=> Glyoxylate + NADPH + H+ (R00465, EC 1.1.1.79). Catalysed by glyoxylate/hydroxypyruvate reductase: FRZ44_04300.
  Glycolate => Glyoxylate. Glycolate + Acceptor <=> Glyoxylate + Reduced acceptor (R00476, EC 1.1.99.14). Catalysed by glycolate dehydrogenase FAD-linked subunit: FRZ44_42150; glycolate dehydrogenase FAD-binding subunit: glcE; glycolate dehydrogenase iron-sulfur subunit: FRZ44_42130.
  Glycolate <=> Glyoxylate. Glycolate + NAD+ <=> Glyoxylate + NADH + H+ (R00717, EC 1.1.1.26). Catalysed by glyoxylate reductase: FRZ44_53860.
  L-Glutamate => L-Glutamine. ATP + L-Glutamate + Ammonia <=> ADP + Orthophosphate + L-Glutamine (R00253, EC 6.3.1.2). Catalysed by glutamine synthetase: FRZ44_39550, FRZ44_34830, FRZ44_13790, FRZ44_17560, FRZ44_19930, FRZ44_20430, FRZ44_24050, spuI (FRZ44_27810), FRZ44_30390, FRZ44_34010.
  D-Glycerate => 2-Phospho-D-glycerate. D-Glycerate + ATP <=> 2-Phospho-D-glycerate + ADP (R08572, EC 2.7.1.165). Catalysed by glycerate 2-kinase: FRZ44_42050.
  Acetate => Acetyl-CoA. ATP + Acetate + CoA <=> AMP + Diphosphate + Acetyl-CoA (R00235, EC 6.2.1.1). Catalysed by acetyl-CoA synthetase: acsA (FRZ44_53100), FRZ44_17020.
  N-Formylderivatives => Formate. Formamide + H2O <=> Formate + Ammonia (R00524, EC 3.5.1.49). Catalysed by formamidase: FRZ44_32920.
  N-Formylderivatives => Formate. N-Formyl-L-glutamate + H2O <=> Formate + L-Glutamate (R00525, EC 3.5.1.68). Catalysed by N-formylglutamate deformylase: hutG (FRZ44_31460).
  N-Formylderivatives => Formate. L-Formylkynurenine + H2O <=> Formate + L-Kynurenine (R01959, EC 3.5.1.9). Catalysed by arylformamidase: FRZ44_17670, FRZ44_21060, FRZ44_18740.
  meso-Tartaric acid <=> 2-Hydroxy-3-oxosuccinate. meso-Tartaric acid + NAD+ <=> 2-Hydroxy-3-oxosuccinate + NADH + H+ (R02545, EC 1.1.1.93). Catalysed by tartrate dehydrogenase/decarboxylase / D-malate dehydrogenase: FRZ44_19080.
  (R,R)-Tartaric acid <=> 2-Hydroxy-3-oxosuccinate. (R,R)-Tartaric acid + NAD+ <=> 2-Hydroxy-3-oxosuccinate + NADH + H+ (R06180, EC 1.1.1.93). Catalysed by tartrate dehydrogenase/decarboxylase / D-malate dehydrogenase: FRZ44_19080.

[Modules complete in this genome]
  Propanoyl-CoA metabolism, propanoyl-CoA => succinyl-CoA (M00741)
  Glycine cleavage system (M00621)
